Butanoate metabolism - Diospyros lotus (date-plum)
KEGG pathway dlt00650
Organism: Diospyros lotus (date-plum) (Eukaryotes > Plants > Eudicots > Ebony family)
Derived from the reference map by orthology, which does not show that the pathway is active here.
Only part of this genome's gene assignments is listed here.
Class: Metabolism > Carbohydrate metabolism

GABA (gamma-Aminobutyrate) shunt (module M00027, complete in this genome)
1) L-Glutamate => 4-Aminobutanoate. L-Glutamate <=> 4-Aminobutanoate + CO2 (R00261, EC 4.1.1.15). Catalysed by glutamate decarboxylase: 127794451.
2) 4-Aminobutanoate <=> Succinate semialdehyde. 4-Aminobutanoate + Pyruvate <=> Succinate semialdehyde + L-Alanine (R10178, EC 2.6.1.96). Catalysed by 4-aminobutyrate---pyruvate transaminase: 127810843.
3) Succinate semialdehyde => Succinate. Succinate semialdehyde + NAD+ + H2O <=> Succinate + NADH + H+ (R00713, EC 1.2.1.24). Catalysed by succinate-semialdehyde dehydrogenase, mitochondrial: 127811008.

Further reactions
  Acetoacetyl-CoA + Acetyl-CoA => (S)-3-Hydroxy-3-methylglutaryl-CoA. (S)-3-Hydroxy-3-methylglutaryl-CoA + CoA <=> Acetyl-CoA + H2O + Acetoacetyl-CoA (R01978, EC 2.3.3.10). Catalysed by hydroxymethylglutaryl-CoA synthase: 127787321, 127813376.
  Pyruvate => (S)-2-Acetolactate. (S)-2-Acetolactate + CO2 <=> 2 Pyruvate (R00226, EC 2.2.1.6). Catalysed by acetolactate synthase I/II/III large subunit: 127790657; acetolactate synthase I/III small subunit: 127788609.
  Butanoic acid => Butanoyl-CoA. ATP + Butanoic acid + CoA <=> AMP + Diphosphate + Butanoyl-CoA (R01176, EC 6.2.1.2). Catalysed by acetate/butyrate---CoA ligase: 127799003.
  Crotonoyl-CoA <=> (S)-3-Hydroxybutanoyl-CoA. (S)-3-Hydroxybutanoyl-CoA <=> Crotonoyl-CoA + H2O (R03026, EC 4.2.1.17). Catalysed by enoyl-CoA hydratase: 127812309.
  (S)-3-Hydroxybutanoyl-CoA <=> Acetoacetyl-CoA. (S)-3-Hydroxybutanoyl-CoA + NADP+ <=> Acetoacetyl-CoA + NADPH + H+ (R01976, EC 1.1.1.157). Catalysed by 3-hydroxybutyryl-CoA dehydrogenase: 127791393.
  2-Oxoglutarate => 2-Hydroxyglutarate. 2-Hydroxyglutarate + FAD <=> 2-Oxoglutarate + FADH2 (R03534, EC 1.1.99.2). Catalysed by 2-hydroxyglutarate dehydrogenase: 127790668.

Modules complete in this genome
  GABA (gamma-Aminobutyrate) shunt (M00027)
